Glycerolipid metabolism - Rossellomorea sp. y25
KEGG pathway ross00561
Organism: Rossellomorea sp. y25 (Prokaryotes > Bacteria > Bacilli > Rossellomorea)
Projected from a reference pathway through KEGG orthologs, so not all of it need apply to this organism.
Class: Metabolism > Lipid metabolism

[Reactions]
  1-Acyl-sn-glycerol 3-phosphate => Phosphatidate. Phosphatidate + CoA <=> 1-Acyl-sn-glycerol 3-phosphate + Acyl-CoA (R02241, EC 2.3.1.51). Catalysed by 1-acyl-sn-glycerol-3-phosphate acyltransferase: V2W31_14220.
  Glycerol => sn-Glycerol 3-phosphate. ATP + Glycerol <=> ADP + sn-Glycerol 3-phosphate (R00847, EC 2.7.1.30). Catalysed by glycerol kinase: glpK (V2W31_11900).
  Acyl phosphate + sn-Glycerol 3-phosphate => 1-Acyl-sn-glycerol 3-phosphate. Acyl phosphate + sn-Glycerol 3-phosphate <=> 1-Acyl-sn-glycerol 3-phosphate + Orthophosphate (R12241, EC 2.3.1.275). Catalysed by acyl phosphate:glycerol-3-phosphate acyltransferase: V2W31_10765, plsY (V2W31_12095).
  1,2-Diacyl-sn-glycerol => Phosphatidate. ATP + 1,2-Diacyl-sn-glycerol <=> ADP + Phosphatidate (R02240, EC 2.7.1.107). Catalysed by diacylglycerol kinase (ATP): V2W31_01955.
  1,2-Diacyl-sn-glycerol => 3-D-Glucosyl-1,2-diacylglycerol. UDP-glucose + 1,2-Diacyl-sn-glycerol <=> UDP + 3-D-Glucosyl-1,2-diacylglycerol (R02689, EC 2.4.1.315). Catalysed by processive 1,2-diacylglycerol beta-glucosyltransferase: V2W31_13710.
  3-D-Glucosyl-1,2-diacylglycerol => Diglucosyldiacylglycerol. 3-D-Glucosyl-1,2-diacylglycerol + UDP-glucose <=> Diglucosyldiacylglycerol + UDP (R04377, EC 2.4.1.315). Catalysed by processive 1,2-diacylglycerol beta-glucosyltransferase: V2W31_13710.
  Diglucosyldiacylglycerol => Glycerophosphoglycoglycerolipid. Phosphatidylglycerol + Diglucosyldiacylglycerol <=> 1,2-Diacyl-sn-glycerol + Glycerophosphoglycoglycerolipid (R05081, EC 2.7.8.20). Catalysed by lipoteichoic acid synthase: V2W31_10775, V2W31_15145, V2W31_18760, V2W31_20600.
  alpha-Kojibiosyldiacylglycerol => Glycerophosphoglycoglycerolipid. Phosphatidylglycerol + alpha-Kojibiosyldiacylglycerol <=> 1,2-Diacyl-sn-glycerol + Glycerophosphoglycoglycerolipid (R10849, EC 2.7.8.20). Catalysed by lipoteichoic acid synthase: V2W31_10775, V2W31_15145, V2W31_18760, V2W31_20600.
  D-Glyceraldehyde <=> D-Glycerate. D-Glyceraldehyde + NAD+ + H2O <=> D-Glycerate + NADH + H+ (R01752, EC 1.2.1.3). Catalysed by aldehyde dehydrogenase (NAD+): V2W31_02310, V2W31_18865.
  D-Glycerate => 2-Phospho-D-glycerate. D-Glycerate + ATP <=> 2-Phospho-D-glycerate + ADP (R08572, EC 2.7.1.165). Catalysed by glycerate 2-kinase: V2W31_00170.
  Acyl-[acyl-carrier protein] => Acyl phosphate. Acyl-[acyl-carrier protein] + Orthophosphate <=> Acyl phosphate + Acyl-carrier protein (R12240, EC 2.3.1.274). Catalysed by phosphate acyltransferase: plsX (V2W31_09745).
